Organism: Medicago truncatula
Source: MapMan bin assignment (PLAZA 5.0)

Bifunctional beta-D-xylosidase (11):
Medtr7g087880, Medtr7g088410, Medtr0176s0070, Medtr7g088470, Medtr7g088440, Medtr7g087890, Medtr7g088420, Medtr6g025790, Medtr6g025730, Medtr7g087960, Medtr2g090585

Bifunctional beta-D-xylosidase (12):
Medtr1g087240 Medtr1g106860 Medtr2g008240 Medtr2g034720 Medtr3g074060 Medtr4g094285 Medtr5g030860 Medtr5g062320 Medtr5g062370 Medtr5g062430 Medtr5g062650 Medtr7g109390

MapMan bin: Cell wall organisation > pectin > rhamnogalacturonan I > modification and degradation > alpha-L-arabinofuranosidase activities
Identifier: 21.3.2.2.4
Parent bin: Cell wall organisation > pectin > rhamnogalacturonan I > modification and degradation
Child terms with annotated genes: Cell wall organisation > pectin > rhamnogalacturonan I > modification and degradation > alpha-L-arabinofuranosidase activities > bifunctional alpha-L-arabinofuranosidase and beta-D-xylosidase (ASD) (11); Cell wall organisation > pectin > rhamnogalacturonan I > modification and degradation > alpha-L-arabinofuranosidase activities > bifunctional alpha-L-arabinofuranosidase and beta-D-xylosidase (BXL) (12)
